# Nicotinate and nicotinamide metabolism - Ovis aries (sheep)
KEGG pathway oas00760
Organism: Ovis aries (sheep) (Eukaryotes > Animals > Mammals > Artiodactyla)
Projected from a reference pathway through KEGG orthologs, so not all of it need apply to this organism.
Class: Metabolism > Metabolism of cofactors and vitamins

[NAD biosynthesis, aspartate => quinolinate => NAD (module M00115, partly present)]
Step 1: L-Aspartate => Iminoaspartate. L-Aspartate + NAD+ <=> Iminoaspartate + NADH + H+ (R07410, EC 1.4.1.21). Catalysed by aspartate dehydrogenase: ASPDH (101118046). Alternatively: L-Aspartate + NADP+ <=> Iminoaspartate + NADPH + H+ (R07407, EC 1.4.1.21). Catalysed by aspartate dehydrogenase: ASPDH.
Step 2: Iminoaspartate => Quinolinate. Reaction R04292. No gene is listed for this step.
Step 3: Quinolinate => Nicotinate D-ribonucleotide. Nicotinate D-ribonucleotide + Diphosphate + CO2 <=> Quinolinate + 5-Phospho-alpha-D-ribose 1-diphosphate (R03348, EC 2.4.2.19). Catalysed by nicotinate-nucleotide pyrophosphorylase (carboxylating): QPRT (101102696).
Step 4: Nicotinate D-ribonucleotide <=> Deamino-NAD+. ATP + Nicotinate D-ribonucleotide <=> Diphosphate + Deamino-NAD+ (R03005, EC 2.7.7.1, 2.7.7.18). Catalysed by nicotinamide mononucleotide adenylyltransferase: NMNAT3 (101109937), NMNAT1 (101116072), NMNAT2 (101121440).
Step 5: Deamino-NAD+ => NAD+. ATP + Deamino-NAD+ + L-Glutamine + H2O <=> AMP + Diphosphate + NAD+ + L-Glutamate (R00257, EC 6.3.5.1). Catalysed by NAD+ synthase (glutamine-hydrolysing): NADSYN1 (101102021).

[Further reactions]
Nicotinate D-ribonucleotide <=> Nicotinate. Nicotinate D-ribonucleotide + Diphosphate + ADP + Orthophosphate <=> Nicotinate + 5-Phospho-alpha-D-ribose 1-diphosphate + ATP + H2O + H+ (R01724, EC 6.3.4.21). Catalysed by nicotinate phosphoribosyltransferase: NAPRT (101113505).
Nicotinate D-ribonucleotide => Nicotinate D-ribonucleoside. Nicotinate D-ribonucleotide + H2O <=> Nicotinate D-ribonucleoside + Orthophosphate (R03346, EC 3.1.3.5). Catalysed by 5'-nucleotidase: NT5C1B (101102216), NT5DC4 (101106763), NT5C2 (101110104), NT5M (101113423), NT5C1A (101119593), NT5C (101121951); 5'-nucleotidase: NT5E (101116406).
Nicotinate D-ribonucleoside <=> Nicotinate. Nicotinate D-ribonucleoside + Orthophosphate <=> Nicotinate + alpha-D-Ribose 1-phosphate + H+ (R02295, EC 2.4.2.1). Catalysed by purine-nucleoside phosphorylase: 101105064, 114114873.
Nicotinate D-ribonucleoside => Nicotinate D-ribonucleotide. Nicotinate D-ribonucleotide + ADP <=> Nicotinate D-ribonucleoside + ATP (R03347, EC 2.7.1.173). Catalysed by nicotinamide/nicotinate riboside kinase: NMRK2 (101114607), NMRK1 (101122328).
Deamino-NAD+ => Nicotinate D-ribonucleotide. Deamino-NAD+ + H2O <=> AMP + Nicotinate D-ribonucleotide (R03004, EC 3.6.1.22, 3.6.1.9). Catalysed by ectonucleotide pyrophosphatase/phosphodiesterase family member 1/3: ENPP3 (101122795), ENPP1 (101123048); NAD+ diphosphatase: NUDT12 (101115365), NUDT13 (101116956).
NAD+ => Nicotinamide. NAD+ + H2O <=> Nicotinamide + ADP-ribose (R00102, EC 3.2.2.6). Catalysed by ADP-ribosyl cyclase 1: 105614340, 114115250; ADP-ribosyl cyclase 2: BST1 (101116575); NAD(+) hydrolase SARM1: SARM1 (101119487).
Nicotinamide => 1-Methylnicotinamide. S-Adenosyl-L-methionine + Nicotinamide + H+ <=> S-Adenosyl-L-homocysteine + 1-Methylnicotinamide (R01269, EC 2.1.1.1). Catalysed by nicotinamide N-methyltransferase: NNMT (101111049).
1-Methylnicotinamide => N1-Methyl-4-pyridone-5-carboxamide. 1-Methylnicotinamide + Oxygen + H2O <=> N1-Methyl-4-pyridone-5-carboxamide + Hydrogen peroxide + H+ (R04085, EC 1.2.3.1). Catalysed by aldehyde oxidase: 101102548, 101104557, 101104808.
1-Methylnicotinamide => N1-Methyl-2-pyridone-5-carboxamide. 1-Methylnicotinamide + Oxygen + H2O <=> N1-Methyl-2-pyridone-5-carboxamide + Hydrogen peroxide + H+ (R08408, EC 1.2.3.1). Catalysed by aldehyde oxidase: 101102548, 101104557, 101104808.
NAD+ => Nicotinamide D-ribonucleotide. NAD+ + H2O <=> AMP + Nicotinamide D-ribonucleotide (R00103, EC 3.6.1.22, 3.6.1.9). Catalysed by ectonucleotide pyrophosphatase/phosphodiesterase family member 1/3: ENPP3, ENPP1; NAD+ diphosphatase: NUDT12, NUDT13.
Nicotinamide D-ribonucleotide <=> NAD+. ATP + Nicotinamide D-ribonucleotide <=> Diphosphate + NAD+ (R00137, EC 2.7.7.1, 2.7.7.18). Catalysed by nicotinamide mononucleotide adenylyltransferase: NMNAT3, NMNAT1, NMNAT2.
NAD+ => NADP+. ATP + NAD+ <=> ADP + NADP+ (R00104, EC 2.7.1.23). Catalysed by NAD+ kinase: NADK (101104592), NADK2 (101117878).
NADP+ => Nicotinamide. NADP+ + Nicotinate <=> Nicotinamide + Nicotinic acid adenine dinucleotide phosphate (R00119, EC 2.4.99.20). Catalysed by ADP-ribosyl cyclase 1: 105614340, 114115250; ADP-ribosyl cyclase 2: BST1.
NAD+ => Nicotinamide. NAD+ + Histone N6-acetyl-L-lysine + H2O <=> Nicotinamide + Histone-L-lysine + O-Acetyl-ADP-ribose + H+ (R10633, EC 2.3.1.286). Catalysed by NAD-dependent protein deacetylase sirtuin 1: SIRT1 (101102956); NAD-dependent protein deacetylase sirtuin 2: SIRT2 (101113169); NAD-dependent protein deacetylase sirtuin 3: SIRT3 (101105454); NAD-dependent protein deacetylase/lipoamidase sirtuin 4: SIRT4 (100217404); NAD-dependent protein deacetylase sirtuin 5: SIRT5 (101104099); NAD-dependent protein deacetylase sirtuin 6: SIRT6 (101113327); NAD-dependent protein deacetylase sirtuin 7: SIRT7 (101108066).
NAD+ => Nicotinamide. NAD+ + Protein N6-acetyl-L-lysine + H2O <=> Nicotinamide + Protein lysine + O-Acetyl-ADP-ribose + H+ (R10634, EC 2.3.1.286). Catalysed by NAD-dependent protein deacetylase sirtuin 1: SIRT1; NAD-dependent protein deacetylase sirtuin 2: SIRT2; NAD-dependent protein deacetylase sirtuin 3: SIRT3; NAD-dependent protein deacetylase/lipoamidase sirtuin 4: SIRT4; NAD-dependent protein deacetylase sirtuin 5: SIRT5; NAD-dependent protein deacetylase sirtuin 6: SIRT6; NAD-dependent protein deacetylase sirtuin 7: SIRT7.
NAD+ <=> NADP+. NADPH + NAD+ + H+ <=> NADP+ + NADH + H+ (R13176, EC 7.1.1.1). Catalysed by proton-translocating NAD(P)+ transhydrogenase: NNT (101121801).
Nicotinamide D-ribonucleotide <=> Nicotinamide. Nicotinamide D-ribonucleotide + Diphosphate <=> Nicotinamide + 5-Phospho-alpha-D-ribose 1-diphosphate (R01271, EC 2.4.2.12). Catalysed by nicotinamide phosphoribosyltransferase: NAMPT (780506).
Nicotinamide D-ribonucleotide => Nicotinamide-beta-riboside. Nicotinamide D-ribonucleotide + H2O <=> Nicotinamide-beta-riboside + Orthophosphate (R02323, EC 3.1.3.5). Catalysed by 5'-nucleotidase: NT5C1B, NT5DC4, NT5C2, NT5M, NT5C1A, NT5C; 5'-nucleotidase: NT5E.
Nicotinamide-beta-riboside <=> Nicotinamide. Nicotinamide-beta-riboside + Orthophosphate <=> Nicotinamide + alpha-D-Ribose 1-phosphate (R02294, EC 2.4.2.1). Catalysed by purine-nucleoside phosphorylase: 101105064, 114114873.
Nicotinamide-beta-riboside => Nicotinamide D-ribonucleotide. ATP + Nicotinamide-beta-riboside <=> ADP + Nicotinamide D-ribonucleotide (R02324, EC 2.7.1.22). Catalysed by nicotinamide/nicotinate riboside kinase: NMRK2, NMRK1.

[Modules complete in this genome]
NAD biosynthesis, tryptophan => quinolinate => NAD (M00912)
